Hydrogen sulfide biosynthesis in Methanocaldococcus bathoardescens

Class: Sulfur metabolism. Proteins placed by automatic annotation (unreviewed entries).

Sub-pathway: sulfite from sulfate
Step 1 of 3: sulfate adenylyltransferase (EC 2.7.7.4). Genes: sat (JH146_0069, A0A076L9B7)
  sulfate + ATP + H(+) = adenosine 5'-phosphosulfate + diphosphate [RHEA:18133]
Step 2 of 3: adenylyl-sulfate kinase (EC 2.7.1.25). Genes: cysC (JH146_0072, A0A076LER5)
  adenosine 5'-phosphosulfate + ATP = 3'-phosphoadenylyl sulfate + ADP + H(+) [RHEA:24152]
